A KEGG organism pathway
Organism: Pseudomonas monteilii SB3078 (Prokaryotes > Bacteria > other Gammaproteobacteria > Pseudomonas)
The steps and any description are KEGG's general ones. This genome's genes are matched to them by orthology.

Reaction sequence 1
Step 1: L-Glutamate => N-Acetyl-L-glutamate. Acetyl-CoA + L-Glutamate <=> CoA + N-Acetyl-L-glutamate (R00259, EC 2.3.1.1). Catalysed by glutamate N-acetyltransferase / amino-acid N-acetyltransferase: argJ (X969_21400); amino-acid N-acetyltransferase: X969_24885.
Step 2: N-Acetyl-L-glutamate => N-Acetyl-L-glutamate 5-phosphate. ATP + N-Acetyl-L-glutamate <=> ADP + N-Acetyl-L-glutamate 5-phosphate (R02649, EC 2.7.2.8). Catalysed by acetylglutamate kinase: X969_25395.
Step 3: N-Acetyl-L-glutamate 5-phosphate => N-Acetyl-L-glutamate 5-semialdehyde. N-Acetyl-L-glutamate 5-semialdehyde + Orthophosphate + NADP+ <=> N-Acetyl-L-glutamate 5-phosphate + NADPH + H+ (R03443, EC 1.2.1.38). Catalysed by N-acetyl-gamma-glutamyl-phosphate reductase: X969_15020, argC (X969_00535).
Step 4: N-Acetyl-L-glutamate 5-semialdehyde => N-Acetylornithine. N-Acetylornithine + 2-Oxoglutarate <=> N-Acetyl-L-glutamate 5-semialdehyde + L-Glutamate (R02283, EC 2.6.1.11). Catalysed by acetylornithine/N-succinyldiaminopimelate aminotransferase: argD (X969_00165).
Step 5: N-Acetylornithine => L-Ornithine. N-Acetylornithine + H2O <=> Acetate + L-Ornithine (R00669, EC 3.5.1.16). Catalysed by acetylornithine deacetylase: X969_24890, X969_14720. Alternatively: N-Acetylornithine + L-Glutamate <=> L-Ornithine + N-Acetyl-L-glutamate (R02282, EC 2.3.1.35). Catalysed by glutamate N-acetyltransferase / amino-acid N-acetyltransferase: argJ.

Reaction sequence 2
Step 1: Carbamoyl phosphate + L-Ornithine => L-Citrulline. Carbamoyl phosphate + L-Ornithine <=> Orthophosphate + L-Citrulline (R01398, EC 2.1.3.3). Catalysed by ornithine carbamoyltransferase: X969_03365, X969_20550.
Step 2: L-Citrulline + L-Aspartate => N-(L-Arginino)succinate. ATP + L-Citrulline + L-Aspartate <=> AMP + Diphosphate + N-(L-Arginino)succinate (R01954, EC 6.3.4.5). Catalysed by argininosuccinate synthase: X969_20500.
Step 3: N-(L-Arginino)succinate => L-Arginine + Fumarate. N-(L-Arginino)succinate <=> Fumarate + L-Arginine (R01086, EC 4.3.2.1). Catalysed by argininosuccinate lyase: X969_27030.

Reaction sequence 3 (genes listed for only part of it)
Step 1: Ammonia => L-Glutamine. ATP + L-Glutamate + Ammonia <=> ADP + Orthophosphate + L-Glutamine (R00253, EC 6.3.1.2). Catalysed by glutamine synthetase: X969_09295, X969_15165, glnA (X969_24155), X969_24870, X969_24880, X969_25440, X969_13250, X969_18995.
Step 2: L-Glutamine => Carbamoyl phosphate. 2 ATP + L-Glutamine + HCO3- + H2O <=> 2 ADP + Orthophosphate + L-Glutamate + Carbamoyl phosphate (R00575, EC 6.3.5.5). Catalysed by carbamoyl-phosphate synthase large subunit: carB (X969_22550); carbamoyl-phosphate synthase small subunit: X969_22555.
Step 3: Carbamoyl phosphate => L-Citrulline. Reaction R01398 (X969_03365, X969_20550), as in step 1 of reaction sequence 2.
Step 4: L-Citrulline => N-(L-Arginino)succinate. Reaction R01954 (X969_20500), as in step 2 of reaction sequence 2.
Step 5: N-(L-Arginino)succinate => L-Arginine. Reaction R01086 (X969_27030), as in step 3 of reaction sequence 2.
Step 6: L-Arginine => CO2 + Ammonia. Reaction R13308. No gene is listed for this step.

Further reactions
  N-Acetyl-L-citrulline => L-Citrulline. N-Acetyl-L-citrulline + H2O <=> Acetate + L-Citrulline (R09107, EC 3.5.1.16). Catalysed by acetylornithine deacetylase: X969_24890, X969_14720.
  L-Glutamate <=> Ammonia. L-Glutamate + NAD+ + H2O <=> 2-Oxoglutarate + Ammonia + NADH + H+ (R00243, EC 1.4.1.2). Catalysed by glutamate dehydrogenase: X969_06270.
  Ammonia <=> Carbamoyl phosphate. ATP + Ammonia + HCO3- <=> ADP + Carbamoyl phosphate + H2O (R00150, EC 2.7.2.2). Catalysed by carbamate kinase: X969_03360.
  L-Glutamate <=> Ammonia. L-Glutamate + NADP+ + H2O <=> 2-Oxoglutarate + Ammonia + NADPH + H+ (R00248, EC 1.4.1.4). Catalysed by glutamate dehydrogenase (NADP+): X969_01775.
  L-Arginine <=> L-Citrulline. L-Arginine + H2O <=> L-Citrulline + Ammonia (R00552, EC 3.5.3.6). Catalysed by arginine deiminase: X969_03370.
  L-Glutamine => Ammonia. L-Glutamine + H2O <=> L-Glutamate + Ammonia (R00256, EC 3.5.1.2, 3.5.1.38, 6.3.5.5). Catalysed by glutaminase: X969_08520; carbamoyl-phosphate synthase large subunit: carB; carbamoyl-phosphate synthase small subunit: X969_22555; glutamin-(asparagin-)ase: X969_08385.
  Urea <=> Urea-1-carboxylate. ATP + Urea + HCO3- <=> ADP + Orthophosphate + Urea-1-carboxylate (R00774, EC 6.3.4.6). Catalysed by urea/guanidine carboxylase: X969_09145.
  Urea => Ammonia + HCO3-. Urea + 2 H2O <=> HCO3- + 2 Ammonia (R13420, EC 3.5.1.5). Catalysed by urease subunit alpha: ureC (X969_11630); urease subunit beta: ureB (X969_11625); urease subunit gamma: ureA (X969_11620).
  2-Oxoglutarate => L-Glutamate. L-Alanine + 2-Oxoglutarate <=> Pyruvate + L-Glutamate (R00258, EC 2.6.1.2). Catalysed by alanine-synthesizing transaminase: X969_05500.

Compounds on the reference map, across all species
CO2; Ammonia; L-Glutamate; 2-Oxoglutarate; L-Aspartate; L-Arginine; L-Glutamine; L-Ornithine; Urea; Fumarate; Carbamoyl phosphate; L-Citrulline; N-Acetylornithine; N-Acetyl-L-glutamate; Urea-1-carboxylate; N-Acetyl-L-glutamate 5-semialdehyde; N-(L-Arginino)succinate; N-Acetyl-L-glutamate 5-phosphate; N-Acetyl-L-citrulline; LysW-L-glutamate; LysW-L-glutamyl 5-phosphate; LysW-L-glutamate 5-semialdehyde; LysW-L-ornithine

This pathway is Arginine biosynthesis - Pseudomonas monteilii SB3078.
KEGG pathway pmon00220
Class: Metabolism > Amino acid metabolism

Modules complete in this genome
  Ornithine biosynthesis, glutamate => ornithine (M00028)
  Arginine biosynthesis, ornithine => arginine (M00844)

Related pathways
  Citrate cycle (TCA cycle); Pyrimidine metabolism; Alanine, aspartate and glutamate metabolism; Arginine and proline metabolism; D-Amino acid metabolism; Nitrogen metabolism
